Vesicle trafficking > endocytic trafficking > ESCRT-mediated sorting > ESCRT-II complex > component VPS36
Hordeum vulgare, MapMan bin assignment (PLAZA 5.0)

Identifier: 22.4.1.2.3
Parent bin: Vesicle trafficking > endocytic trafficking > ESCRT-mediated sorting > ESCRT-II complex

Genes assigned to this bin (5):
Horvu_MOREX_1H01G554100, Horvu_MOREX_3H01G529600, Horvu_MOREX_2H01G444900, Horvu_MOREX_7H01G361400, Horvu_MOREX_3H01G485200
